Menaquinone biosynthesis in Cerasibacillus terrae

Class: Quinol/quinone metabolism. Proteins placed by automatic annotation (unreviewed entries).

Sub-pathway: menaquinol from 1,4-dihydroxy-2-naphthoate
Step 1 of 2: 1,4-dihydroxy-2-naphthoate polyprenyltransferase (EC 2.5.1.74). Genes: menA (FHP05_14445, A0A5C8NHL1)
  an all-trans-polyprenyl diphosphate + 1,4-dihydroxy-2-naphthoate + H(+) = a 2-demethylmenaquinol + CO2 + diphosphate [RHEA:26478]
Step 2 of 2: demethylmenaquinone methyltransferase (EC 2.1.1.163). Genes: menG (FHP05_02215, A0A5C8P3K1)
  a 2-demethylmenaquinol + S-adenosyl-L-methionine = a menaquinol + S-adenosyl-L-homocysteine + H(+) [RHEA:42640]

Not placed at a step:
Member: o-succinylbenzoate synthase (EC 4.2.1.113). Genes: menC (FHP05_09465, A0A5C8NTN3)
  (1R,6R)-6-hydroxy-2-succinyl-cyclohexa-2,4-diene-1-carboxylate = 2-succinylbenzoate + H2O [RHEA:10196]
Member: o-succinylbenzoate--CoA ligase (EC 6.2.1.26). Genes: menE (FHP05_14470, A0A5C8NH97)
  2-succinylbenzoate + ATP + CoA = 2-succinylbenzoyl-CoA + AMP + diphosphate [RHEA:17009]
Member: isochorismate synthase (EC 5.4.4.2). Genes: menF (FHP05_14450, A0A5C8NGS4)
  chorismate = isochorismate [RHEA:18985]
Member: 2-succinyl-5-enolpyruvyl-6-hydroxy-3-cyclohexene-1-carboxylic-acid synthase (EC 2.2.1.9). Genes: menD (FHP05_14455, A0A5C8NFD4)
  isochorismate + 2-oxoglutarate + H(+) = 5-enolpyruvoyl-6-hydroxy-2-succinyl-cyclohex-3-ene-1-carboxylate + CO2 [RHEA:25593]
Member: 2-succinyl-6-hydroxy-2,4-cyclohexadiene-1-carboxylate synthase (EC 4.2.99.20). Genes: menH (FHP05_14460, A0A5C8NGX7)
  5-enolpyruvoyl-6-hydroxy-2-succinyl-cyclohex-3-ene-1-carboxylate = (1R,6R)-6-hydroxy-2-succinyl-cyclohexa-2,4-diene-1-carboxylate + pyruvate [RHEA:25597]
Member: 1,4-dihydroxy-2-naphthoyl-CoA synthase (EC 4.1.3.36). Genes: menB (FHP05_14465, A0A5C8NIC9)
  2-succinylbenzoyl-CoA + H(+) = 1,4-dihydroxy-2-naphthoyl-CoA + H2O [RHEA:26562]
Other members. Genes: FHP05_08775 (A0A5C8NT44)
